# Glycolysis / Gluconeogenesis - Streptomyces cathayae
KEGG pathway scay00010
Organism: Streptomyces cathayae (Prokaryotes > Bacteria > Actinomycetota > Streptomyces)
The steps and any description are KEGG's general ones. This genome's genes are matched to them by orthology.
Only part of this genome's gene assignments is listed here.
Class: Metabolism > Carbohydrate metabolism

## Gluconeogenesis, oxaloacetate => fructose-6P (module M00003, complete in this genome)
Step 1: Oxaloacetate => Phosphoenolpyruvate. GTP + Oxaloacetate <=> GDP + Phosphoenolpyruvate + CO2 (R00431, EC 4.1.1.32). Catalysed by phosphoenolpyruvate carboxykinase (GTP): PYS65_13570. Alternatively: ITP + Oxaloacetate <=> IDP + Phosphoenolpyruvate + CO2 (R00726, EC 4.1.1.32). Catalysed by phosphoenolpyruvate carboxykinase (GTP): PYS65_13570.
Step 2: Phosphoenolpyruvate <=> 2-Phospho-D-glycerate. 2-Phospho-D-glycerate <=> Phosphoenolpyruvate + H2O (R00658, EC 4.2.1.11). Catalysed by enolase 1/2/3: eno (PYS65_08520), eno (PYS65_21485).
Step 3: 2-Phospho-D-glycerate <=> 3-Phospho-D-glycerate (R01518, EC 5.4.2.12). Catalysed by 2,3-bisphosphoglycerate-independent phosphoglycerate mutase: gpmI (PYS65_02450).
Step 4: 3-Phospho-D-glycerate <=> 3-Phospho-D-glyceroyl phosphate. ATP + 3-Phospho-D-glycerate <=> ADP + 3-Phospho-D-glyceroyl phosphate (R01512, EC 2.7.2.3). Catalysed by phosphoglycerate kinase: PYS65_27710.
Step 5: 3-Phospho-D-glyceroyl phosphate <=> D-Glyceraldehyde 3-phosphate. Reaction R01061 or R01063.
Step 6: D-Glyceraldehyde 3-phosphate <=> Glycerone phosphate (R01015, EC 5.3.1.1). Catalysed by triosephosphate isomerase (TIM): tpiA (PYS65_27715).
Step 7: Glycerone phosphate + D-Glyceraldehyde 3-phosphate <=> D-Fructose 1,6-bisphosphate. Reaction R01068.
Step 8: D-Fructose 1,6-bisphosphate => D-Fructose 6-phosphate. D-Fructose 1,6-bisphosphate + H2O <=> D-Fructose 6-phosphate + Orthophosphate (R00762, EC 3.1.3.11). Catalysed by fructose-1,6-bisphosphatase II: glpX (PYS65_13150).

## Glycolysis (Embden-Meyerhof pathway), glucose => pyruvate (module M00001, complete in this genome)
Step 1: alpha-D-Glucose => alpha-D-Glucose 6-phosphate. ATP + alpha-D-Glucose <=> ADP + alpha-D-Glucose 6-phosphate (R01786, EC 2.7.1.2). Catalysed by glucokinase: PYS65_06695.
Step 2: alpha-D-Glucose 6-phosphate <=> D-Fructose 6-phosphate (R13199, EC 5.3.1.9). Catalysed by glucose-6-phosphate isomerase: pgi (PYS65_27730).
Step 3: D-Fructose 6-phosphate => D-Fructose 1,6-bisphosphate. Reaction R00756 or R05805.
Step 4: D-Fructose 1,6-bisphosphate <=> Glycerone phosphate + D-Glyceraldehyde 3-phosphate. Reaction R01068.
Step 5: Glycerone phosphate <=> D-Glyceraldehyde 3-phosphate. Reaction R01015 (tpiA), as in step 6 of module M00003.
Step 6: D-Glyceraldehyde 3-phosphate <=> 3-Phospho-D-glyceroyl phosphate. Reaction R01061 or R01063.
Step 7: 3-Phospho-D-glyceroyl phosphate <=> 3-Phospho-D-glycerate. Reaction R01512 (PYS65_27710), as in step 4 of module M00003.
Step 8: 3-Phospho-D-glycerate <=> 2-Phospho-D-glycerate. Reaction R01518 (gpmI), as in step 3 of module M00003.
Step 9: 2-Phospho-D-glycerate <=> Phosphoenolpyruvate. Reaction R00658 (eno), as in step 2 of module M00003.
Step 10: Phosphoenolpyruvate => Pyruvate. ATP + Pyruvate <=> ADP + Phosphoenolpyruvate (R00200, EC 2.7.1.40). Catalysed by pyruvate kinase: pyk (PYS65_11185), pyk (PYS65_27350).

## Pyruvate oxidation, pyruvate => acetyl-CoA (module M00307, complete in this genome)
Step 1: Pyruvate + Thiamin diphosphate => 2-(alpha-Hydroxyethyl)thiamine diphosphate. Pyruvate + Thiamin diphosphate <=> 2-(alpha-Hydroxyethyl)thiamine diphosphate + CO2 (R00014, EC 1.2.4.1). Catalysed by pyruvate dehydrogenase E1 component subunit alpha: pdhA (PYS65_32470); pyruvate dehydrogenase E1 component: aceE (PYS65_25400), aceE (PYS65_26510).
Step 2: 2-(alpha-Hydroxyethyl)thiamine diphosphate + Enzyme N6-(lipoyl)lysine <=> [Dihydrolipoyllysine-residue acetyltransferase] S-acetyldihydrolipoyllysine + Thiamin diphosphate (R03270, EC 1.2.4.1). Catalysed by pyruvate dehydrogenase E1 component subunit alpha: pdhA; pyruvate dehydrogenase E1 component: aceE.
Step 3: [Dihydrolipoyllysine-residue acetyltransferase] S-acetyldihydrolipoyllysine <=> Acetyl-CoA + Enzyme N6-(dihydrolipoyl)lysine. Acetyl-CoA + Enzyme N6-(dihydrolipoyl)lysine <=> CoA + [Dihydrolipoyllysine-residue acetyltransferase] S-acetyldihydrolipoyllysine (R02569, EC 2.3.1.12). Catalysed by pyruvate dehydrogenase E2 component (dihydrolipoyllysine-residue acetyltransferase): sucB (PYS65_26535).
- Alternative to steps 1-3: Pyruvate => Acetyl-CoA. Pyruvate + CoA + NAD+ <=> Acetyl-CoA + CO2 + NADH + H+ (R00209, EC 1.2.1.104). Catalysed by pyruvate dehydrogenase E1 component subunit alpha: pdhA; pyruvate dehydrogenase E1 component: aceE; dihydrolipoyl dehydrogenase: lpdA (PYS65_26540); pyruvate dehydrogenase E2 component (dihydrolipoyllysine-residue acetyltransferase): sucB. Alternatively: 2 Reduced ferredoxin + Acetyl-CoA + CO2 + 2 H+ <=> 2 Oxidized ferredoxin + Pyruvate + CoA (R01196, EC 1.2.7.11). Catalysed by 2-oxoglutarate/2-oxoacid ferredoxin oxidoreductase subunit beta: PYS65_15190.
Step 4: Enzyme N6-(dihydrolipoyl)lysine <=> Enzyme N6-(lipoyl)lysine. Enzyme N6-(dihydrolipoyl)lysine + NAD+ <=> Enzyme N6-(lipoyl)lysine + NADH + H+ (R07618, EC 1.8.1.4). Catalysed by dihydrolipoyl dehydrogenase: lpdA.

## Further reactions
- alpha-D-Glucose <=> beta-D-Glucose (R01602, EC 5.1.3.3). Catalysed by aldose 1-epimerase: PYS65_16970, PYS65_25220.
- beta-D-Glucose => beta-D-Glucose 6-phosphate. ATP + beta-D-Glucose <=> ADP + beta-D-Glucose 6-phosphate (R01600, EC 2.7.1.2). Catalysed by glucokinase: PYS65_06695.
- alpha-D-Glucose 6-phosphate <=> beta-D-Glucose 6-phosphate (R02739, EC 5.3.1.9). Catalysed by glucose-6-phosphate isomerase: pgi.
- alpha-D-Glucose 6-phosphate <=> beta-D-Fructose 6-phosphate (R02740, EC 5.3.1.9). Catalysed by glucose-6-phosphate isomerase: pgi.
- Pyruvate <=> Phosphoenolpyruvate. ATP + Pyruvate + Orthophosphate <=> AMP + Phosphoenolpyruvate + Diphosphate (R00206, EC 2.7.9.1). Catalysed by pyruvate, orthophosphate dikinase: ppdK (PYS65_24845), ppdK (PYS65_32505).
- Acetaldehyde <=> Acetate. Acetaldehyde + NAD+ + H2O <=> Acetate + NADH + H+ (R00710, EC 1.2.1.3). Catalysed by aldehyde dehydrogenase (NAD+): PYS65_13820, PYS65_28885, PYS65_32155.
- Acetaldehyde <=> Acetate. Acetaldehyde + NADP+ + H2O <=> Acetate + NADPH + H+ (R00711, EC 1.2.1.-). Catalysed by aldehyde dehydrogenase: PYS65_01895.
- (S)-Lactate <=> Pyruvate. (S)-Lactate + NAD+ <=> Pyruvate + NADH + H+ (R00703, EC 1.1.1.27). Catalysed by L-lactate dehydrogenase: PYS65_02065.
- Ethanol <=> Acetaldehyde. Ethanol + NAD+ <=> Acetaldehyde + NADH + H+ (R00754, EC 1.1.1.1). Catalysed by alcohol dehydrogenase, propanol-preferring: PYS65_30940.
- D-Glucose 1-phosphate <=> alpha-D-Glucose 6-phosphate (R00959, EC 5.4.2.2). Catalysed by phosphoglucomutase: pgm (PYS65_33260).
- Ethanol <=> Acetaldehyde. Ethanol + 2 Ferricytochrome c <=> 2 Ferrocytochrome c + Acetaldehyde + 2 H+ (R05198, EC 1.1.2.8). Catalysed by alcohol dehydrogenase (cytochrome c): PYS65_25780.

## Modules complete in this genome
- Glycolysis, core module involving three-carbon compounds (M00002)
- Gluconeogenesis, oxaloacetate => fructose-6P (M00003)
- Glycolysis (Embden-Meyerhof pathway), glucose => pyruvate (M00001)
- Pyruvate oxidation, pyruvate => acetyl-CoA (M00307)
